Organism: Kalanchoe fedtschenkoi. Proteins placed by automatic annotation (unreviewed entries).

Sub-pathway: protoheme from protoporphyrin-IX
Step 1 of 1: protoporphyrin ferrochelatase (EC 4.98.1.1). Genes: Kaladp0008s0049.v1.1 (A0A7N0RBE1), Kaladp0011s0649.v1.1 (A0A7N0RI09), Kaladp0102s0136.v1.1 (A0A7N0V8F1), Kaladp0662s0003.v1.1 (A0A7N0VG99)
  heme b + 2 H(+) = protoporphyrin IX + Fe(2+) [RHEA:22584]

Pathway: protoheme biosynthesis (porphyrin-containing compound metabolism) in Kalanchoe fedtschenkoi.
